CBLN3: predicted functional interactions
Reactome functional interaction network. Organism: Homo sapiens.

- CBLN3 has a predicted functional interaction (classifier score) with CBLN1 (0.91).